One subsystem of EMBL GEMs Novosphingobium tardaugens NBRC 16725, a genome-scale metabolic model of Novosphingobium tardaugens NBRC 16725: 3 reactions and 2 genes.
The model file names no subsystems; reactions are grouped by the subsystem or pathway that their identifiers have in BiGG, VMH, KEGG or MetaCyc, so a group may be only a fragment of its pathway.

1. Decaprenyl synthase, EC 2.5.1.91
   Farnesyl diphosphate + 7 Isopentenyl diphosphate → 7 Diphosphate + All trans Decaprenyl diphosphate  (cytosol)
   Genes: WP_052023602.1

2. Undecaprenyl-diphosphate synthase
   Isopentenyl diphosphate + All trans Decaprenyl diphosphate → Diphosphate + Undecaprenyl diphosphate  (cytosol)
   Genes: WP_052023602.1

3. 2C-methyl-D-erythritol 2,4 cyclodiphosphate dehydratase
   2-C-methyl-D-erythritol 2,4-cyclodiphosphate + H+ → 1-hydroxy-2-methyl-2-(E)-butenyl 4-diphosphate + H2O  (cytosol)
   Genes: WP_021690130.1

Genes: WP_052023602.1, WP_021690130.1

Subsystem: Polyprenyl Metabolism